cyanidin 3,7-diglucoside polyacylation biosynthesis

Organism: Solanum tuberosum
Source: PotatoCyc table of 20230103 (computationally predicted pathway/genome database)

Identifier: PWY-7464
Pathway class: Anthocyanin Biosynthesis
Linked pathways: cyanidin 3,7-di-O-β-D-glucoside -> cyanidin diglucoside biosynthesis (acyl-glucose dependent)
Expected taxonomic range: Magnoliopsida
Expected taxonomic range: Magnoliopsida
References: PMID 19554240, 7763601, 20971893, 22673029, 24179131

Summary (from the reference record of this pathway):
The occurrence of 7-polyacylated anthocyanins as the main pigments inducing blue color(s) in flowers has been reported from various plant families [PMID 19554240]. Many of them are delphinidin derivatives which have been found in the Campanulaceae family, for instance violdelphin (see violdelphin biosynthesis) [PMID 7763601]. The formation of this pigment, i.e. violdelphin is different from the anthocyanin 3,5-glucoside derivatives, for instance found in the Gentianaceae family (see gentiodelphin biosynthesis) where gentiodelphin fulfills the same function as violdelphin in conferring blue flower colors to this species. The formation of 7-polyacylated cyanidins (this pathway) has its beginning with cyanidin 3,7-di-O-β-D-glucoside which has been formed as a crucial compound before [PMID 20971893, 22673029] (see cyanidin diglucoside biosynthesis (acyl-glucose dependent)). The progression of the cyanidin 3,7-diglucoside polyacylation biosynthesis has been elucidated by enzymes isolated from sepals of Delphinium grandiflorum assayed with cyanidin 3,7-diglucoside derivative intermediates deduced from the delphinidin 3-rutinoside 7-diglucosides of the violdelphin biosynthesis. The noteworthiness of this pathway is the utilization of one acyl-glucose donor, i.e. 1-O-4-hydroxybenzoyl-β-D-glucose by both glucosyltransferases and acetyltransferases which further furnish the cyanidin 7-O-side chain. The donor provides both glucosyl- and p-hydroxybenzoyl groups and in doing so serves as a zwitter donor in the cyanidin 3,7-diglucoside polyacylation biosynthesis [PMID 24179131]. The two acylation steps in the pathway, i.e. the conversion of cyanidin 3,7-di-O-β-D-glucoside to cyanidin 3-O-glucoside-7-O-(6-O-(p-hydroxybenzoyl)-glucoside) and cyanidin 3-O-glucoside-7-O-(6-O-(4-O-(glucosyl)-oxybenzoyl)-glucoside) to cyanidin 3-O-glucoside-7-O-(6-O-(4-O-(6-O-(p-hydroxybenzoyl)-glucosyl)-oxybenzoyl)-glucoside) have been demonstrated in crude extracts from sepals of Delphinium grandiflorum. Although the cDNA (SCPL2) for the acyl-glucose dependent anthocyanin glucoside(s) acyltransferase was obtained the expression in an recombinant organism failed but its molecular function could be confirmed in vivo in white Delphinium varieties where the gene was absent [PMID 24179131]. Two cDNA's encoding for the acyl-glucose dependent anthocyanin 7-O-(6-O-(p-hydroxybenzoyl)-glucoside) glucosyltransferase catalyzing the conversion of cyanidin 3-O-glucoside-7-O-(6-O-(p-hydroxybenzoyl)-glucoside) to cyanidin 3-O-glucoside-7-O-(6-O-(4-O-(glucosyl)-oxybenzoyl)-glucoside) were also isolated, expressed in E. coli and biochemically identified. Both, glucosyltransferase and acyltransferase were localized to the vacuole which coincides with the localization of violdelphin [PMID 24179131] and the occurrence of other enzymes of the pathway [PMID 20971893, 22673029].

Reactions in order:
1. cyanidin 3,7-di-O-β-D-glucoside + 1-O-4-hydroxybenzoyl-β-D-glucose => cyanidin 3-O-glucoside-7-O-(6-O-(p-hydroxybenzoyl)-glucoside) + D-glucopyranose (EC 2.3.1.-; RXN-15372)
   enzyme: cyanidin 3,7-diglucoside acyltransferase, encoded by Soltu.DM.04G010830, Soltu.DM.04G010850, Soltu.DM.04G030750, Soltu.DM.04G032380, Soltu.DM.04G032410, Soltu.DM.05G020540, Soltu.DM.10G013940, Soltu.DM.10G013950, Soltu.DM.10G013990
2. cyanidin 3-O-glucoside-7-O-(6-O-(p-hydroxybenzoyl)-glucoside) + 1-O-4-hydroxybenzoyl-β-D-glucose => cyanidin 3-O-glucoside-7-O-(6-O-(4-O-(glucosyl)-oxybenzoyl)-glucoside) + 4-hydroxybenzoate + H+ (EC 2.4.1.-; RXN-15373)
   no enzyme is linked to this step in the database
3. cyanidin 3-O-glucoside-7-O-(6-O-(4-O-(glucosyl)-oxybenzoyl)-glucoside) + 1-O-4-hydroxybenzoyl-β-D-glucose => cyanidin 3-O-glucoside-7-O-(6-O-(4-O-(6-O-(p-hydroxybenzoyl)-glucosyl)-oxybenzoyl)-glucoside) + D-glucopyranose (EC 2.3.1.-; RXN-15374)
   enzyme: cyanidin 3-O-glucoside-7-O-(6-O-(4-O-(glucosyl)-oxybenzoyl)-glucoside) acyltransferase, encoded by Soltu.DM.04G010830, Soltu.DM.04G010850, Soltu.DM.04G030750, Soltu.DM.04G032380, Soltu.DM.04G032410, Soltu.DM.05G020540, Soltu.DM.10G013940, Soltu.DM.10G013950, Soltu.DM.10G013990

Genes (9): Soltu.DM.04G010830, Soltu.DM.04G010850, Soltu.DM.04G030750, Soltu.DM.04G032380, Soltu.DM.04G032410, Soltu.DM.05G020540, Soltu.DM.10G013940, Soltu.DM.10G013950, Soltu.DM.10G013990
